Ether lipid biosynthesis in Moschus moschiferus

Class: Glycerolipid metabolism. Proteins placed by automatic annotation (unreviewed entries).

Member: alkylglycerone-phosphate synthase (EC 2.5.1.26). Genes: AGPS (A0A8C6D160)
  a long chain fatty alcohol + a 1-acylglycerone 3-phosphate = a 1-O-alkylglycerone 3-phosphate + a long-chain fatty acid + H(+) [RHEA:36171]
Member: alkylglycerone-phosphate synthase (EC 2.5.1.26). Genes: AGPS (A0A8C6CZB0)
  a long chain fatty alcohol + a 1-acylglycerone 3-phosphate = a 1-O-alkylglycerone 3-phosphate + a long-chain fatty acid + H(+) [RHEA:36171]
  1-hexadecanoylglycerone 3-phosphate + hexadecan-1-ol = 1-O-hexadecylglycerone 3-phosphate + hexadecanoate + H(+) [RHEA:40659]
  1-hexadecanoylglycerone 3-phosphate + a long-chain fatty acid = a 1-acylglycerone 3-phosphate + hexadecanoate [RHEA:40727]
